pilomyxoid astrocytoma
Mus musculus, Rat Genome Database disease ontology annotations

A pilocytic astrocytoma that is characterized by a monomorphic architectural pattern, usually associated with the absence of Rosenthal fibers and eosinophilic granular bodies.

Identifier: DOID:4845
Parent terms: is a pilocytic astrocytoma
Evidence codes: ISO sequence orthology

Genes annotated directly (2):
- Braf (B-Raf proto-oncogene, serine/threonine kinase): ISO from ClinVar PMID:22159586
- Fgfr1 (fibroblast growth factor receptor 1): ISO from ClinVar PMID:25741868
